Galactose metabolism - Dissulfurimicrobium hydrothermale
KEGG pathway dhr00052
Organism: Dissulfurimicrobium hydrothermale (Prokaryotes > Bacteria > Deltaproteobacteria > Dissulfurimicrobium)
Derived from the reference map by orthology, which does not show that the pathway is active here.
Class: Metabolism > Carbohydrate metabolism

[Reactions]
* alpha-D-Galactose 1-phosphate + UDP-glucose <=> UDP-alpha-D-galactose + D-Glucose 1-phosphate. UDP-glucose + alpha-D-Galactose 1-phosphate <=> D-Glucose 1-phosphate + UDP-alpha-D-galactose (R00955, EC 2.7.7.12). Catalysed by UDPglucose--hexose-1-phosphate uridylyltransferase: galT (LGS26_04435).
* D-Tagatose 6-phosphate <=> D-Tagatose 1,6-bisphosphate. D-Tagatose 6-phosphate + ATP <=> D-Tagatose 1,6-bisphosphate + ADP (R03236, EC 2.7.1.11). Catalysed by 6-phosphofructokinase 1: LGS26_09610.
* D-Tagatose 6-phosphate <=> D-Tagatose 1,6-bisphosphate. CTP + D-Tagatose 6-phosphate <=> CDP + D-Tagatose 1,6-bisphosphate (R03237, EC 2.7.1.11). Catalysed by 6-phosphofructokinase 1: LGS26_09610.
* D-Tagatose 6-phosphate <=> D-Tagatose 1,6-bisphosphate. UTP + D-Tagatose 6-phosphate <=> UDP + D-Tagatose 1,6-bisphosphate (R03238, EC 2.7.1.11). Catalysed by 6-phosphofructokinase 1: LGS26_09610.
* D-Tagatose 6-phosphate <=> D-Tagatose 1,6-bisphosphate. ITP + D-Tagatose 6-phosphate <=> IDP + D-Tagatose 1,6-bisphosphate (R03239, EC 2.7.1.11). Catalysed by 6-phosphofructokinase 1: LGS26_09610.
* alpha-D-Glucose <=> alpha-D-Glucose 6-phosphate. ATP + alpha-D-Glucose <=> ADP + alpha-D-Glucose 6-phosphate (R01786, EC 2.7.1.2). Catalysed by glucokinase: glk (LGS26_07460).
* D-Glucose 1-phosphate <=> UDP-glucose. UTP + D-Glucose 1-phosphate <=> Diphosphate + UDP-glucose (R00289, EC 2.7.7.9). Catalysed by UTP--glucose-1-phosphate uridylyltransferase: galU (LGS26_07180).
* D-Glucose 1-phosphate <=> alpha-D-Glucose 6-phosphate (R00959, EC 5.4.2.2). Catalysed by phosphoglucomutase: LGS26_06395; phosphomannomutase / phosphoglucomutase: LGS26_00895.
